Vesicle trafficking > post-Golgi trafficking > clathrin coated vesicle (CCV) machinery > clathrin triskelion structure
Oropetium thomaeum, MapMan bin assignment (PLAZA 5.0)

Identifier: 22.3.1.1
Parent bin: Vesicle trafficking > post-Golgi trafficking > clathrin coated vesicle (CCV) machinery
Child terms with annotated genes: Vesicle trafficking > post-Golgi trafficking > clathrin coated vesicle (CCV) machinery > clathrin triskelion structure > heavy chain (1); Vesicle trafficking > post-Golgi trafficking > clathrin coated vesicle (CCV) machinery > clathrin triskelion structure > light chain (2)

Vesicle trafficking > post-Golgi trafficking > clathrin coated vesicle (CCV) machinery > clathrin triskelion structure > heavy chain (1):
Ot_Chr2_g22204

Vesicle trafficking > post-Golgi trafficking > clathrin coated vesicle (CCV) machinery > clathrin triskelion structure > light chain (2):
Ot_Chr6_g02098, Ot_Un1_g16472
